Pathway: Pyruvate metabolism - Candidatus Blochmannia ocreatus (nom. nud.)
KEGG pathway bocr00620
Organism: Candidatus Blochmannia ocreatus (nom. nud.) (Prokaryotes > Bacteria > Enterobacteria > Blochmanniella)
Genes are placed on KEGG's reference pathway by orthology. The organism may not use every step.
Class: Metabolism > Carbohydrate metabolism

[Pyruvate oxidation, pyruvate => acetyl-CoA (module M00307, complete in this genome)]
Step 1: Pyruvate + Thiamin diphosphate => 2-(alpha-Hydroxyethyl)thiamine diphosphate. Pyruvate + Thiamin diphosphate <=> 2-(alpha-Hydroxyethyl)thiamine diphosphate + CO2 (R00014, EC 1.2.4.1). Catalysed by pyruvate dehydrogenase E1 component: aceE (M9405_00675).
Step 2: 2-(alpha-Hydroxyethyl)thiamine diphosphate + Enzyme N6-(lipoyl)lysine <=> [Dihydrolipoyllysine-residue acetyltransferase] S-acetyldihydrolipoyllysine + Thiamin diphosphate (R03270, EC 1.2.4.1). Catalysed by pyruvate dehydrogenase E1 component: aceE.
Step 3: [Dihydrolipoyllysine-residue acetyltransferase] S-acetyldihydrolipoyllysine <=> Acetyl-CoA + Enzyme N6-(dihydrolipoyl)lysine. Acetyl-CoA + Enzyme N6-(dihydrolipoyl)lysine <=> CoA + [Dihydrolipoyllysine-residue acetyltransferase] S-acetyldihydrolipoyllysine (R02569, EC 2.3.1.12). Catalysed by pyruvate dehydrogenase E2 component (dihydrolipoyllysine-residue acetyltransferase): M9405_00670.
  Alternative to steps 1-3: Pyruvate => Acetyl-CoA. Pyruvate + CoA + NAD+ <=> Acetyl-CoA + CO2 + NADH + H+ (R00209, EC 1.2.1.104). Catalysed by pyruvate dehydrogenase E1 component: aceE; dihydrolipoyl dehydrogenase: lpdA (M9405_00665); pyruvate dehydrogenase E2 component (dihydrolipoyllysine-residue acetyltransferase): M9405_00670.
Step 4: Enzyme N6-(dihydrolipoyl)lysine <=> Enzyme N6-(lipoyl)lysine. Enzyme N6-(dihydrolipoyl)lysine + NAD+ <=> Enzyme N6-(lipoyl)lysine + NADH + H+ (R07618, EC 1.8.1.4). Catalysed by dihydrolipoyl dehydrogenase: lpdA.

[Further reactions]
  Phosphoenolpyruvate => Pyruvate. ATP + Pyruvate <=> ADP + Phosphoenolpyruvate (R00200, EC 2.7.1.40). Catalysed by pyruvate kinase: pyk (M9405_02180).
  Acetyl-CoA => Malonyl-CoA. ATP + Acetyl-CoA + HCO3- <=> ADP + Orthophosphate + Malonyl-CoA (R00742, EC 6.4.1.2). Catalysed by acetyl-CoA carboxylase, biotin carboxylase subunit: accC (M9405_01350); acetyl-CoA carboxylase carboxyl transferase subunit alpha: accA (M9405_01335); acetyl-CoA carboxylase carboxyl transferase subunit beta: accD (M9405_02405); acetyl-CoA carboxylase biotin carboxyl carrier protein: accB (M9405_01355).
  Acetyl-CoA => alpha-Isopropylmalate. alpha-Isopropylmalate + CoA <=> Acetyl-CoA + 3-Methyl-2-oxobutanoic acid + H2O (R01213, EC 2.3.3.13). Catalysed by 2-isopropylmalate synthase: leuA (M9405_00565).
  Phosphoenolpyruvate => Pyruvate. Nucleoside triphosphate + Pyruvate <=> NDP + Phosphoenolpyruvate (R02320, EC 2.7.1.40). Catalysed by pyruvate kinase: pyk.
  (S)-Malate <=> Fumarate. (S)-Malate <=> Fumarate + H2O (R01082, EC 4.2.1.2). Catalysed by fumarate hydratase, class II: fumC (M9405_01790).
  (S)-Malate <=> Oxaloacetate. (S)-Malate + FAD <=> Oxaloacetate + FADH2 (R01257, EC 1.1.5.4). Catalysed by malate dehydrogenase (quinone): mqo (M9405_02575).
  (R)-S-Lactoylglutathione => (R)-Lactate. (R)-S-Lactoylglutathione + H2O <=> Glutathione + (R)-Lactate (R01736, EC 3.1.2.6). Catalysed by hydroxyacylglutathione hydrolase: gloB (M9405_01035), M9405_02035.

[Modules complete in this genome]
  Pyruvate oxidation, pyruvate => acetyl-CoA (M00307)
